MapMan bin: Polyamine metabolism > spermidine biosynthesis > thermospermine synthase
Species: Punica granatum
Database: MapMan bin assignment (PLAZA 5.0)
Identifier: 8.2.4
Parent bin: Polyamine metabolism > spermidine biosynthesis

Genes assigned to this bin (2):
- PGR004G0118
- PGR044G0628
